Organism: Thermochromatium tepidum ATCC 43061, genome GCF_009664085.1 (Gammaproteobacteria); 13 of 15 orthologous groups of one pathway present.

- NuoD, NADH:ubiquinone oxidoreductase 49 kD subunit (chain D) (COG0649; EC 7.1.1.2): E6P07_RS04240 (WP_153974466.1, 418 aa)
- NuoK, NADH:ubiquinone oxidoreductase subunit 11 or 4L (chain K) (COG0713; EC 7.1.1.2): E6P07_RS04275 (WP_153974473.1, 101 aa)
- NuoA, NADH:ubiquinone oxidoreductase subunit 3 (chain A) (COG0838; EC 7.1.1.2): E6P07_RS04225 (WP_153974464.1, 118 aa)
- NuoJ, NADH:ubiquinone oxidoreductase subunit 6 (chain J) (COG0839; EC 7.1.1.2): E6P07_RS04270 (WP_153974472.1, 211 aa)
- NuoC, NADH:ubiquinone oxidoreductase 27 kD subunit (chain C) (COG0852; EC 7.1.1.2): E6P07_RS01540 (WP_153973987.1, 134 aa), E6P07_RS04235 (WP_153974465.1, 235 aa)
- NuoH, NADH:ubiquinone oxidoreductase subunit 1 (chain H) (COG1005; EC 7.1.1.2): E6P07_RS04260 (WP_153974470.1, 344 aa)
- NuoN, NADH:ubiquinone oxidoreductase subunit 2 (chain N) (COG1007; EC 7.1.1.2): E6P07_RS04290 (WP_153974476.1, 478 aa)
- NuoM, NADH:ubiquinone oxidoreductase subunit 4 (chain M) (COG1008; EC 7.1.1.2): E6P07_RS04285 (WP_153974475.1, 524 aa)
- NuoL, Membrane H+-translocase/NADH:ubiquinone oxidoreductase subunit 5 (chain L)/Multisubunit Na+/H+ antiporter, MnhA subunit (COG1009; EC 7.1.1.2): E6P07_RS01565 (WP_153973992.1, 644 aa), E6P07_RS04280 (WP_153974474.1, 668 aa), E6P07_RS11930 (WP_153975810.1, 932 aa)
- NuoG, NADH dehydrogenase/NADH:ubiquinone oxidoreductase 75 kD subunit (chain G) (COG1034; EC 7.1.1.2): E6P07_RS04255 (WP_153974469.1, 799 aa), E6P07_RS08985 (WP_153975291.1, 242 aa)
- NuoI, Formate hydrogenlyase subunit 6/NADH:ubiquinone oxidoreductase 23 kD subunit (chain I) (COG1143; EC 7.1.1.2): E6P07_RS01530 (WP_153973985.1, 139 aa), E6P07_RS04265 (WP_153974471.1, 163 aa), E6P07_RS10865 (WP_153975625.1, 83 aa)
- NuoF, NADH:ubiquinone oxidoreductase, NADH-binding 51 kD subunit (chain F) (COG1894; EC 7.1.1.2): E6P07_RS04250 (WP_153974468.1, 427 aa), E6P07_RS08980 (WP_153975290.1, 538 aa)
- NuoE, NADH:ubiquinone oxidoreductase 24 kD subunit (chain E) (COG1905; EC 7.1.1.2): E6P07_RS04245 (WP_153974467.1, 175 aa), E6P07_RS08975 (WP_153975289.1, 164 aa), E6P07_RS08980 (WP_153975290.1, 538 aa)
Not found in this genome: NuoB (COG0377), NDUFA12 (COG3761)

Pathway or system: NADH dehydrogenase.
